A KEGG organism pathway
Organism: Aromatoleum aromaticum (Prokaryotes > Bacteria > Betaproteobacteria > Aromatoleum)
The steps and any description are KEGG's general ones. This genome's genes are matched to them by orthology.

Reaction sequence 1:
1. Acetyl-CoA + Oxaloacetate <=> Citrate. Citrate + CoA <=> Acetyl-CoA + H2O + Oxaloacetate (R00351, EC 2.3.3.1). Catalysed by citrate synthase: gltA (ebA6687).
2. Citrate <=> cis-Aconitate. Citrate <=> cis-Aconitate + H2O (R01325, EC 4.2.1.3). Catalysed by aconitate hydratase 2 / 2-methylisocitrate dehydratase: acnB (ebA5265); aconitate hydratase A / 2-methylisocitrate dehydratase: acnA (ebA5264), acnA2 (ebA6773).
3. cis-Aconitate <=> Isocitrate. Isocitrate <=> cis-Aconitate + H2O (R01900, EC 4.2.1.3). Catalysed by aconitate hydratase 2 / 2-methylisocitrate dehydratase: acnB; aconitate hydratase A / 2-methylisocitrate dehydratase: acnA, acnA2.
4. Isocitrate => Glyoxylate. Isocitrate <=> Succinate + Glyoxylate (R00479, EC 4.1.3.1). Catalysed by isocitrate/methylisocitrate lyase: aceA (ebA4473).
5. Acetyl-CoA + Glyoxylate <=> (S)-Malate. (S)-Malate + CoA <=> Acetyl-CoA + H2O + Glyoxylate (R00472, EC 2.3.3.9). Catalysed by malate synthase: glcB (ebA819).
6. (S)-Malate <=> Oxaloacetate. (S)-Malate + NAD+ <=> Oxaloacetate + NADH + H+ (R00342, EC 1.1.1.37). Catalysed by malate dehydrogenase: mdh (ebA6695).

Reaction sequence 2 (genes listed for only part of it):
1. Propanoyl-CoA => (S)-Methylmalonyl-CoA. ATP + Propanoyl-CoA + HCO3- <=> ADP + Orthophosphate + (S)-Methylmalonyl-CoA (R01859, EC 6.4.1.3). Catalysed by propionyl-CoA carboxylase alpha subunit: pccA (ebA3743); propionyl-CoA carboxylase beta subunit: pccB (ebA3742).
2. (S)-Methylmalonyl-CoA => (R)-Methylmalonyl-CoA. Reaction R02765. No gene is listed for this step.
3. (R)-Methylmalonyl-CoA <=> Succinyl-CoA (R00833, EC 5.4.99.2). Catalysed by methylmalonyl-CoA mutase: sbmB (ebA3738); methylmalonyl-CoA mutase, N-terminal domain: sbmA (ebA2060); methylmalonyl-CoA mutase, C-terminal domain: SbmB (ebD52).

Further reactions:
Acetyl-CoA => Acetoacetyl-CoA. 2 Acetyl-CoA <=> CoA + Acetoacetyl-CoA (R00238, EC 2.3.1.9). Catalysed by acetyl-CoA C-acetyltransferase: fadA (c1A212), ebA3639, ebA5202, ebA5319, ebA5673, tioL (p2A409).
Acetoacetyl-CoA => (R)-3-Hydroxybutanoyl-CoA. (R)-3-Hydroxybutanoyl-CoA + NADP+ <=> Acetoacetyl-CoA + NADPH + H+ (R01977, EC 1.1.1.36). Catalysed by acetoacetyl-CoA reductase: phbB (ebA4729), adh (ebA4731).
(R)-3-Hydroxybutanoyl-CoA => Crotonoyl-CoA. (R)-3-Hydroxybutanoyl-CoA <=> Crotonoyl-CoA + H2O (R03027, EC 4.2.1.55). Catalysed by 3-hydroxybutyryl-CoA dehydratase: ebA4434.
2-Phosphoglycolate => Glycolate. 2-Phosphoglycolate + H2O <=> Glycolate + Orthophosphate (R01334, EC 3.1.3.18). Catalysed by phosphoglycolate phosphatase: cbbZ (ebA4174), ebA5444, hypothetical protein (ebA5593).
Glycolate + Oxygen <=> Glyoxylate + Hydrogen peroxide (R00475, EC 1.1.3.15). Catalysed by glycolate dehydrogenase FAD-linked subunit: glcD (ebA4490); glycolate dehydrogenase FAD-binding subunit: glcE (ebA4491); glycolate dehydrogenase iron-sulfur subunit: glcF (ebA4492).
Hydrogen peroxide => Oxygen. 2 Hydrogen peroxide <=> Oxygen + 2 H2O (R00009, EC 1.11.1.6). Catalysed by catalase: katA (ebA2102).
Glycine => L-Serine. 5,10-Methylenetetrahydrofolate + Glycine + H2O <=> Tetrahydrofolate + L-Serine (R00945, EC 2.1.2.1). Catalysed by glycine hydroxymethyltransferase: glyA (ebA1042).
Glycine => Ammonia. Glycine + Tetrahydrofolate + NAD+ <=> 5,10-Methylenetetrahydrofolate + Ammonia + CO2 + NADH + H+ (R01221, EC 1.4.1.27). Catalysed by glycine cleavage system P protein (glycine dehydrogenase): gcvP1 (ebA6124); dihydrolipoyl dehydrogenase: lpd (ebA136), ldp (ebA6683); glycine cleavage system T protein (aminomethyltransferase): gcvT (ebA6126); glycine cleavage system H protein: gcvH (ebB217).
Formate <=> CO2. Formate + NAD+ <=> H+ + CO2 + NADH (R00519, EC 1.17.1.9). Catalysed by formate dehydrogenase major subunit: fdhA (ebA2749), fdhA (ebA2936); formate dehydrogenase iron-sulfur subunit: fdhB (ebA2935); formate dehydrogenase subunit gamma: fdhC (ebA2933); formate dehydrogenase beta subunit: fdhB (ebA2750).
Glycolate => Glyoxylate. Glycolate + Acceptor <=> Glyoxylate + Reduced acceptor (R00476, EC 1.1.99.14). Catalysed by glycolate dehydrogenase FAD-linked subunit: glcD; glycolate dehydrogenase FAD-binding subunit: glcE; glycolate dehydrogenase iron-sulfur subunit: glcF.
L-Glutamate => L-Glutamine. ATP + L-Glutamate + Ammonia <=> ADP + Orthophosphate + L-Glutamine (R00253, EC 6.3.1.2). Catalysed by glutamine synthetase: glnA (ebA4121).
Hydroxypyruvate <=> 2-Hydroxy-3-oxopropanoate (R01394, EC 5.3.1.22). Catalysed by hydroxypyruvate isomerase: hfi (ebA4617).
D-Glycerate <=> 2-Hydroxy-3-oxopropanoate. D-Glycerate + NAD+ <=> 2-Hydroxy-3-oxopropanoate + NADH + H+ (R01745, EC 1.1.1.60). Catalysed by 2-hydroxy-3-oxopropionate reductase: tsaR (ebA3883), ebA3884.
D-Glycerate <=> 2-Hydroxy-3-oxopropanoate. D-Glycerate + NADP+ <=> 2-Hydroxy-3-oxopropanoate + NADPH + H+ (R01747, EC 1.1.1.60). Catalysed by 2-hydroxy-3-oxopropionate reductase: tsaR, ebA3884.
D-Glycerate => 2-Phospho-D-glycerate. D-Glycerate + ATP <=> 2-Phospho-D-glycerate + ADP (R08572, EC 2.7.1.165). Catalysed by glycerate 2-kinase: hfr (ebA4615).
Acetate => Acetyl-CoA. ATP + Acetate + CoA <=> AMP + Diphosphate + Acetyl-CoA (R00235, EC 6.2.1.1). Catalysed by acetyl-CoA synthetase: acsA (ebA1206), acsA (ebA172), ebA4717.
N-Formylderivatives => Formate. 10-Formyltetrahydrofolate + H2O <=> Formate + Tetrahydrofolate (R00944, EC 3.5.1.10). Catalysed by formyltetrahydrofolate deformylase: purU (ebA3467).

Name of this pathway: Glyoxylate and dicarboxylate metabolism - Aromatoleum aromaticum
KEGG pathway eba00630
Class: Metabolism > Carbohydrate metabolism

Modules complete in this genome:
Glyoxylate cycle (M00012)
Glycine cleavage system (M00621)
